LPS core biosynthesis in Maridesulfovibrio ferrireducens

Class: Bacterial outer membrane biogenesis. Proteins placed by automatic annotation (unreviewed entries).

Member: lipid IVA 3-deoxy-D-manno-octulosonic acid transferase (EC 2.4.99.12). Genes: SAMN05660337_2745 (A0A1G9JD41)
  lipid IVA (E. coli) + CMP-3-deoxy-beta-D-manno-octulosonate = alpha-Kdo-(2->6)-lipid IVA (E. coli) + CMP + H(+) [RHEA:28066]
